A KEGG organism pathway
Organism: Shewanella vesiculosa (Prokaryotes > Bacteria > other Gammaproteobacteria > Shewanella)
Genes are placed on KEGG's reference pathway by orthology. The organism may not use every step.
Only part of this genome's gene assignments is listed here.

Reaction sequence 1 (genes listed for only part of it):
Step 1: Palmitoyl-CoA => trans-Hexadec-2-enoyl-CoA. Reaction R01279.
Step 2: trans-Hexadec-2-enoyl-CoA <=> (S)-3-Hydroxyhexadecanoyl-CoA. (S)-3-Hydroxyhexadecanoyl-CoA <=> trans-Hexadec-2-enoyl-CoA + H2O (R04738, EC 4.2.1.17). Catalysed by 3-hydroxyacyl-CoA dehydrogenase / enoyl-CoA hydratase / 3-hydroxybutyryl-CoA epimerase / enoyl-CoA isomerase: fadB (KDH10_003038).
Step 3: (S)-3-Hydroxyhexadecanoyl-CoA <=> 3-Oxopalmitoyl-CoA. (S)-3-Hydroxyhexadecanoyl-CoA + NAD+ <=> 3-Oxopalmitoyl-CoA + NADH + H+ (R04737, EC 1.1.1.35). Catalysed by 3-hydroxyacyl-CoA dehydrogenase / enoyl-CoA hydratase / 3-hydroxybutyryl-CoA epimerase / enoyl-CoA isomerase: fadB.
Step 4: 3-Oxopalmitoyl-CoA <=> Tetradecanoyl-CoA + Acetyl-CoA. Reaction R03991.
Step 5: Tetradecanoyl-CoA => trans-Tetradec-2-enoyl-CoA. Reaction R03990.
Step 6: trans-Tetradec-2-enoyl-CoA <=> (S)-3-Hydroxytetradecanoyl-CoA. (S)-3-Hydroxytetradecanoyl-CoA <=> trans-Tetradec-2-enoyl-CoA + H2O (R04740, EC 4.2.1.17). Catalysed by 3-hydroxyacyl-CoA dehydrogenase / enoyl-CoA hydratase / 3-hydroxybutyryl-CoA epimerase / enoyl-CoA isomerase: fadB.
Step 7: (S)-3-Hydroxytetradecanoyl-CoA <=> 3-Oxotetradecanoyl-CoA. (S)-3-Hydroxytetradecanoyl-CoA + NAD+ <=> 3-Oxotetradecanoyl-CoA + NADH (R04739, EC 1.1.1.35). Catalysed by 3-hydroxyacyl-CoA dehydrogenase / enoyl-CoA hydratase / 3-hydroxybutyryl-CoA epimerase / enoyl-CoA isomerase: fadB.
Step 8: 3-Oxotetradecanoyl-CoA <=> Lauroyl-CoA + Acetyl-CoA. Reaction R03858.
Step 9: Lauroyl-CoA => 2-trans-Dodecenoyl-CoA. Reaction R03857.
Step 10: 2-trans-Dodecenoyl-CoA <=> (S)-3-Hydroxydodecanoyl-CoA. (S)-3-Hydroxydodecanoyl-CoA <=> 2-trans-Dodecenoyl-CoA + H2O (R04170, EC 4.2.1.17). Catalysed by 3-hydroxyacyl-CoA dehydrogenase / enoyl-CoA hydratase / 3-hydroxybutyryl-CoA epimerase / enoyl-CoA isomerase: fadB.
Step 11: (S)-3-Hydroxydodecanoyl-CoA <=> 3-Oxododecanoyl-CoA. (S)-3-Hydroxydodecanoyl-CoA + NAD+ <=> 3-Oxododecanoyl-CoA + NADH + H+ (R04741, EC 1.1.1.35). Catalysed by 3-hydroxyacyl-CoA dehydrogenase / enoyl-CoA hydratase / 3-hydroxybutyryl-CoA epimerase / enoyl-CoA isomerase: fadB.
Step 12: 3-Oxododecanoyl-CoA <=> Decanoyl-CoA + Acetyl-CoA. Reaction R04742.
Step 13: Decanoyl-CoA => trans-Dec-2-enoyl-CoA. Reaction R04754.
Step 14: trans-Dec-2-enoyl-CoA <=> (S)-Hydroxydecanoyl-CoA. (S)-Hydroxydecanoyl-CoA <=> trans-Dec-2-enoyl-CoA + H2O (R04744, EC 4.2.1.17). Catalysed by 3-hydroxyacyl-CoA dehydrogenase / enoyl-CoA hydratase / 3-hydroxybutyryl-CoA epimerase / enoyl-CoA isomerase: fadB.
Step 15: (S)-Hydroxydecanoyl-CoA <=> 3-Oxodecanoyl-CoA. Reaction R04743.
Step 16: 3-Oxodecanoyl-CoA <=> Octanoyl-CoA + Acetyl-CoA. Reaction R03778.
Step 17: Octanoyl-CoA => trans-Oct-2-enoyl-CoA. Reaction R03777.
Step 18: trans-Oct-2-enoyl-CoA <=> (S)-3-Hydroxyoctanoyl-CoA. (S)-3-Hydroxyoctanoyl-CoA <=> trans-Oct-2-enoyl-CoA + H2O (R04746, EC 4.2.1.17). Catalysed by 3-hydroxyacyl-CoA dehydrogenase / enoyl-CoA hydratase / 3-hydroxybutyryl-CoA epimerase / enoyl-CoA isomerase: fadB.
Step 19: (S)-3-Hydroxyoctanoyl-CoA <=> 3-Oxooctanoyl-CoA. (S)-3-Hydroxyoctanoyl-CoA + NAD+ <=> 3-Oxooctanoyl-CoA + NADH + H+ (R04745, EC 1.1.1.35). Catalysed by 3-hydroxyacyl-CoA dehydrogenase / enoyl-CoA hydratase / 3-hydroxybutyryl-CoA epimerase / enoyl-CoA isomerase: fadB.
Step 20: 3-Oxooctanoyl-CoA <=> Hexanoyl-CoA + Acetyl-CoA. Reaction R04747.
Step 21: Hexanoyl-CoA => trans-Hex-2-enoyl-CoA. Reaction R04751.
Step 22: trans-Hex-2-enoyl-CoA <=> (S)-Hydroxyhexanoyl-CoA. (S)-Hydroxyhexanoyl-CoA <=> trans-Hex-2-enoyl-CoA + H2O (R04749, EC 4.2.1.17). Catalysed by 3-hydroxyacyl-CoA dehydrogenase / enoyl-CoA hydratase / 3-hydroxybutyryl-CoA epimerase / enoyl-CoA isomerase: fadB.
Step 23: (S)-Hydroxyhexanoyl-CoA <=> 3-Oxohexanoyl-CoA. (S)-Hydroxyhexanoyl-CoA + NAD+ <=> 3-Oxohexanoyl-CoA + NADH + H+ (R04748, EC 1.1.1.35). Catalysed by 3-hydroxyacyl-CoA dehydrogenase / enoyl-CoA hydratase / 3-hydroxybutyryl-CoA epimerase / enoyl-CoA isomerase: fadB.
Step 24: 3-Oxohexanoyl-CoA <=> Butanoyl-CoA + Acetyl-CoA. Acetyl-CoA + Butanoyl-CoA <=> CoA + 3-Oxohexanoyl-CoA (R01177, EC 2.3.1.9). Catalysed by acetyl-CoA C-acetyltransferase: KDH10_001024, KDH10_001535.
Step 25: Butanoyl-CoA => Crotonoyl-CoA. Reaction R01175.
Step 26: Crotonoyl-CoA <=> (S)-3-Hydroxybutanoyl-CoA. (S)-3-Hydroxybutanoyl-CoA <=> Crotonoyl-CoA + H2O (R03026, EC 4.2.1.17). Catalysed by 3-hydroxyacyl-CoA dehydrogenase / enoyl-CoA hydratase / 3-hydroxybutyryl-CoA epimerase / enoyl-CoA isomerase: fadB.
Step 27: (S)-3-Hydroxybutanoyl-CoA <=> Acetoacetyl-CoA. (S)-3-Hydroxybutanoyl-CoA + NAD+ <=> Acetoacetyl-CoA + NADH + H+ (R01975, EC 1.1.1.35). Catalysed by 3-hydroxyacyl-CoA dehydrogenase / enoyl-CoA hydratase / 3-hydroxybutyryl-CoA epimerase / enoyl-CoA isomerase: fadB.
Step 28: Acetoacetyl-CoA <=> Acetyl-CoA. 2 Acetyl-CoA <=> CoA + Acetoacetyl-CoA (R00238, EC 2.3.1.9). Catalysed by acetyl-CoA C-acetyltransferase: KDH10_001024, KDH10_001535.

Further reactions:
Hexadecanoic acid <=> Palmitoyl-CoA. ATP + Hexadecanoic acid + CoA <=> AMP + Palmitoyl-CoA + Diphosphate (R01280, EC 6.2.1.3). Catalysed by long-chain-fatty-acid---CoA ligase: KDH10_001023, fadD (KDH10_001223), KDH10_003150.
(S)-3-Hydroxybutanoyl-CoA <=> (R)-3-Hydroxybutanoyl-CoA (R03276, EC 5.1.2.3). Catalysed by 3-hydroxyacyl-CoA dehydrogenase / enoyl-CoA hydratase / 3-hydroxybutyryl-CoA epimerase / enoyl-CoA isomerase: fadB.
cis,cis-3,6-Dodecadienoyl-CoA <=> trans,cis-Lauro-2,6-dienoyl-CoA (R04756, EC 5.3.3.8). Catalysed by 3-hydroxyacyl-CoA dehydrogenase / enoyl-CoA hydratase / 3-hydroxybutyryl-CoA epimerase / enoyl-CoA isomerase: fadB.
Primary alcohol <=> Aldehyde. Primary alcohol + NAD+ <=> Aldehyde + NADH + H+ (R00623, EC 1.1.1.1). Catalysed by S-(hydroxymethyl)glutathione dehydrogenase / alcohol dehydrogenase: KDH10_003058; acetaldehyde dehydrogenase / alcohol dehydrogenase: adhE (KDH10_000867); alcohol dehydrogenase: yiaY (KDH10_000131).

Name of this pathway: Fatty acid degradation - Shewanella vesiculosa
KEGG pathway svm00071
Class: Metabolism > Lipid metabolism

Modules complete in this genome:
beta-Oxidation, acyl-CoA synthesis (M00086)
beta-Oxidation (M00087)
